Organism: Euzebyella marina. Proteins placed by automatic annotation (unreviewed entries).

Other members. Genes: D1013_18125 (A0A3G2LAC4)

Pathway: purine nucleoside salvage (purine metabolism) in Euzebyella marina.
